Organism: Rattus norvegicus (translated from human by orthology)

Regulation collected from pathway and interaction resources:
1. Foxp3 regulates transcription of [this gene product] [HTRIdb; PMID 20554955]
2. Binding partners, no direction known: Kntc1 [DIP, HINT, HPRD; PMID 20462495, 35373361, 12686595]; Zw10 [HINT, HPRD, SPIKE; PMID 20462495, 35373361, 12686595, 17145710]

Target: Zwilch
Identifier: D3ZG58